S-adenosyl-L-methionine biosynthesis in Thermogladius calderae 1633

Class: Amino-acid biosynthesis. Proteins placed by automatic annotation (unreviewed entries).

Sub-pathway: S-adenosyl-L-methionine from L-methionine
Step 1 of 1: methionine adenosyltransferase (EC 2.5.1.6). Genes: mat (TCELL_0021, I3TCF8)
  L-methionine + ATP + H2O = S-adenosyl-L-methionine + phosphate + diphosphate [RHEA:21080]
